MapMan bin: Photosynthesis > photophosphorylation > photosystem II > PS-II complex > reaction center complex > component D2/PsbD
Species: Brachypodium distachyon
Database: MapMan bin assignment (PLAZA 5.0)
Identifier: 1.1.1.2.1.2
Parent bin: Photosynthesis > photophosphorylation > photosystem II > PS-II complex > reaction center complex

Genes assigned to this bin (2):
- Bradi1g78081
- Bradi1g78076
